Cofactor and Prosthetic Group Biosynthesis in Arcobacter lanthieri AF1440
Subsystem of EMBL GEMs Arcobacter lanthieri AF1440, a genome-scale metabolic model of Arcobacter lanthieri AF1440. It holds 85 reactions and 72 genes.
The model file names no subsystems; reactions are grouped by the subsystem or pathway that their identifiers have in BiGG, VMH, KEGG or MetaCyc, so a group may be only a fragment of its pathway.

1. 5'-deoxyadenosine nuclosidase
   5'-Deoxyadenosine + H2O -> 5'-deoxyribose + Adenine  (cytosol)

2. 4-amino-4-deoxychorismate synthase, EC 2.6.1.85
   Chorismate + L-Glutamine -> 4-amino-4-deoxychorismate + L-Glutamate  (cytosol)
   Genes: ALANTH_RS01605

3. 4-aminobenzoate synthase, EC 4.1.3.38
   4-amino-4-deoxychorismate -> 4-Aminobenzoate + H+ + Pyruvate  (cytosol)
   Genes: ALANTH_RS01605 or WP_029888348.1

4. 1-deoxy-D-xylulose 5-phosphate synthase, EC 2.2.1.7
   Glyceraldehyde 3-phosphate + H+ + Pyruvate -> CO2 + 1-deoxy-D-xylulose 5-phosphate  (cytosol)
   Genes: dxs

5. 1-deoxy-D-xylulose reductoisomerase, EC 1.1.1.267
   1-deoxy-D-xylulose 5-phosphate + H+ + NADPH -> 2-C-methyl-D-erythritol 4-phosphate + NADP+  (cytosol)
   Genes: dxr

6. 2-C-methyl-D-erythritol 4-phosphate cytidylyltransferase, EC 2.7.7.60
   2-C-methyl-D-erythritol 4-phosphate + CTP + H+ -> 4-(cytidine 5'-diphospho)-2-C-methyl-D-erythritol + Diphosphate  (cytosol)
   Genes: ALANTH_RS00700

7. 4-(cytidine 5'-diphospho)-2-C-methyl-D-erythritol kinase, EC 2.7.1.148
   4-(cytidine 5'-diphospho)-2-C-methyl-D-erythritol + ATP -> 2-phospho-4-(cytidine 5'-diphospho)-2-C-methyl-D-erythritol + ADP + H+  (cytosol)
   Genes: ALANTH_RS10100

8. 2-C-methyl-D-erythritol 2,4-cyclodiphosphate synthase, EC 4.6.1.12
   2-phospho-4-(cytidine 5'-diphospho)-2-C-methyl-D-erythritol -> 2-C-methyl-D-erythritol 2,4-cyclodiphosphate + CMP  (cytosol)
   Genes: ALANTH_RS00700

9. Pyridoxine 5'-phosphate synthase
   1-deoxy-D-xylulose 5-phosphate + NAD+ + O-Phospho-4-hydroxy-L-threonine -> CO2 + H+ + 2 H2O + NADH + Pyridoxine 5'-phosphate + Phosphate  (cytosol)
   Genes: ALANTH_RS03545 and pdxA

10. Pyridoxine 5'-phosphate oxidase, EC 1.4.3.5
   O2 + Pyridoxine 5'-phosphate -> Hydrogen peroxide + Pyridoxal 5'-phosphate  (cytosol)
   Genes: pdxH

11. D-alanine transaminase
   D-Alanine + Pyridoxal 5'-phosphate -> Pyridoxamine 5'-phosphate + Pyruvate  (cytosol)

12. Pyridoxamine 5'-phosphate oxidase, EC 1.4.3.5
   H2O + O2 + Pyridoxamine 5'-phosphate -> Hydrogen peroxide + Ammonium + Pyridoxal 5'-phosphate  (cytosol)
   Genes: pdxH

13. Thiazole phosphate synthesis
   ATP + L-Cysteine + 1-deoxy-D-xylulose 5-phosphate + L-Tyrosine -> 4-Methyl-5-(2-phosphoethyl)-thiazole + L-Alanine + AMP + CO2 + H+ + H2O + Diphosphate + 4-Hydroxy-benzyl alcohol  (cytosol)

14. Thiamine-phosphate diphosphorylase, EC 2.5.1.3
   2-Methyl-4-amino-5-hydroxymethylpyrimidine diphosphate + 4-Methyl-5-(2-phosphoethyl)-thiazole + H+ -> Diphosphate + Thiamin monophosphate  (cytosol)
   Genes: thiD or ALANTH_RS02475 or ALANTH_RS10890

15. Thiamine-phosphate kinase, EC 2.7.4.16
   ATP + Thiamin monophosphate -> ADP + Thiamine diphosphate  (cytosol)
   Genes: ALANTH_RS03675 or thiI

16. Acidphosphatase, EC 3.1.3.2
   2 H2O + Thiamine diphosphate -> H+ + 2 Phosphate + Thiamin  (cytosol)

17. Dihydrofolate synthase, EC 6.3.2.17
   ATP + Dihydropteroate + L-Glutamate -> ADP + 7,8-Dihydrofolate + H+ + Phosphate  (cytosol)
   Genes: WP_026807365.1

18. Dihydrofolate reductase, EC 1.5.1.3
   7,8-Dihydrofolate + H+ + NADPH <-> NADP+ + 5,6,7,8-Tetrahydrofolate  (cytosol)

19. Glutamyl-tRNA synthetase, EC 6.1.1.24
   ATP + L-Glutamate + TRNA (Glu) -> AMP + L-Glutamyl-tRNA(Glu) + Diphosphate  (cytosol)
   Genes: gltX and gltX

20. Glutamyl-tRNA reductase, EC 1.2.1.70
   L-Glutamyl-tRNA(Glu) + H+ + NADPH -> L-Glutamate 1-semialdehyde + NADP+ + TRNA (Glu)  (cytosol)
   Genes: hemA

21. Glutamate-1-semialdehyde aminotransferase, EC 5.4.3.8
   L-Glutamate 1-semialdehyde <-> 5-Amino-4-oxopentanoate  (cytosol)
   Genes: hemL

22. Porphobilinogen synthase, EC 4.2.1.24
   2 5-Amino-4-oxopentanoate -> H+ + 2 H2O + Porphobilinogen  (cytosol)
   Genes: hemB

23. Hydroxymethylbilane synthase, EC 4.3.1.8
   H2O + 4 Porphobilinogen -> Hydroxymethylbilane + 4 Ammonium  (cytosol)
   Genes: hemC

24. Uroporphyrinogen-III synthase, EC 4.2.1.75
   Hydroxymethylbilane -> H2O + Uroporphyrinogen III  (cytosol)
   Genes: cobA or ALANTH_RS06435

25. Uroporphyrinogen methyltransferase, EC 2.1.1.107
   2 S-Adenosyl-L-methionine + Uroporphyrinogen III -> 2 S-Adenosyl-L-homocysteine + Dihydrosirohydrochlorin + H+  (cytosol)
   Genes: cobA

26. Sirohydrochlorin dehydrogenase (NAD), EC 1.3.1.76
   Dihydrosirohydrochlorin + NAD+ -> H+ + NADH + Sirohydrochlorin  (cytosol)
   Genes: cobA

27. Sirohydrochlorin ferrochelatase, EC 4.99.1.4
   Fe2+ + Sirohydrochlorin -> 3 H+ + Siroheme  (cytosol)
   Genes: cobA

28. Uroporphyrinogen decarboxylase (uroporphyrinogen III), EC 4.1.1.37
   4 H+ + Uroporphyrinogen III -> 4 CO2 + Coproporphyrinogen III  (cytosol)
   Genes: hemE

29. Coproporphyrinogen oxidase (O2 required), EC 1.3.3.3
   Coproporphyrinogen III + 2 H+ + O2 -> 2 CO2 + 2 H2O + Protoporphyrinogen IX  (cytosol)
   Genes: hemN and hemW

30. Protoporphyrinogen oxidase (aerobic), EC 1.3.3.4
   1.5 O2 + Protoporphyrinogen IX -> 3 H2O + Protoporphyrin  (cytosol)
   Genes: hemJ or prmC

31. Ferrochelatase, EC 4.99.1.1
   Fe2+ + Protoporphyrin -> 2 H+ + Protoheme  (cytosol)
   Genes: hemH

32. O-Phospho-4-hydroxy-L-threonine:2-oxoglutarate aminotransferase, EC 2.6.1.52
   L-Glutamate + 2-Oxo-3-hydroxy-4-phosphobutanoate <-> 2-Oxoglutarate + O-Phospho-4-hydroxy-L-threonine  (cytosol)

33. S-adenosylmethione:2-demthylmenaquinole methyltransferase (menaquinone 8), EC 2.1.1.163
   2-Demethylmenaquinol 8 + S-Adenosyl-L-methionine -> S-Adenosyl-L-homocysteine + H+ + Menaquinol 8  (cytosol)
   Genes: ALANTH_RS10595

34. Aspartate 1-decarboxylase, EC 4.1.1.15
   L-Aspartate + H+ -> Beta-Alanine + CO2  (cytosol)
   Genes: panD

35. Pantothenate synthase, EC 6.3.2.1
   Beta-Alanine + ATP + (R)-Pantoate -> AMP + H+ + (R)-Pantothenate + Diphosphate  (cytosol)
   Genes: panC

36. Pantothenate kinase, EC 2.7.1.33
   ATP + (R)-Pantothenate -> D-4'-Phosphopantothenate + ADP + H+  (cytosol)
   Genes: ALANTH_RS01875

37. Phosphopantothenate-cysteine ligase, EC 6.3.2.5
   D-4'-Phosphopantothenate + CTP + L-Cysteine -> N-((R)-4-Phosphopantothenoyl)-L-cysteine + CMP + H+ + Diphosphate  (cytosol)
   Genes: coaBC

38. Phosphopantothenoylcysteine decarboxylase, EC 4.1.1.36
   N-((R)-4-Phosphopantothenoyl)-L-cysteine + H+ -> CO2 + Pantetheine 4'-phosphate  (cytosol)
   Genes: coaBC

39. Pantetheine-phosphate adenylyltransferase, EC 2.7.7.3
   ATP + H+ + Pantetheine 4'-phosphate -> Dephospho-CoA + Diphosphate  (cytosol)
   Genes: coaD

40. Dephospho-CoA kinase, EC 2.7.1.24
   ATP + Dephospho-CoA -> ADP + CoA + H+  (cytosol)
   Genes: coaE

41. L-aspartate oxidase, EC 1.5.99
   L-Aspartate + Fumarate -> H+ + Iminoaspartate + Succinate  (cytosol)

42. Quinolinate synthase, EC 2.5.1.72
   Dihydroxyacetone phosphate + Iminoaspartate -> 2 H2O + Phosphate + Quinolinate  (cytosol)
   Genes: nadA

43. Nicotinate-nucleotide diphosphorylase (carboxylating), EC 2.4.2.19
   2 H+ + 5-Phospho-alpha-D-ribose 1-diphosphate + Quinolinate -> CO2 + Nicotinate D-ribonucleotide + Diphosphate  (cytosol)
   Genes: nadC or modD

44. Biotin synthase (ala-L producing)
   L-Cysteine + Dethiobiotin -> L-Alanine + Biotin + 2 H+  (cytosol)
   Genes: ALANTH_RS10690

45. Biotin synthase, EC 2.8.1.6
   Dethiobiotin + 2 Sulfur <-> Biotin + Hydrogen sulfide  (cytosol)

46. 3,4-Dihydroxy-2-butanone-4-phosphate synthase, EC 4.1.99.12
   D-Ribulose 5-phosphate -> 3,4-dihydroxy-2-butanone 4-phosphate + Formate + H+  (cytosol)
   Genes: ribB or ribA or ALANTH_RS06640

47. Riboflavin synthase, EC 2.5.1.78
   4-(1-D-Ribitylamino)-5-aminouracil + 3,4-dihydroxy-2-butanone 4-phosphate -> 6,7-Dimethyl-8-(1-D-ribityl)lumazine + 2 H2O + Phosphate  (cytosol)
   Genes: ribH and ribE

48. Riboflavin synthase, EC 2.5.1.9
   2 6,7-Dimethyl-8-(1-D-ribityl)lumazine -> 4-(1-D-Ribitylamino)-5-aminouracil + Riboflavin  (cytosol)
   Genes: ribH and ribE

49. Riboflavin kinase, EC 2.7.1.26
   ATP + Riboflavin -> ADP + FMN + H+  (cytosol)
   Genes: ALANTH_RS08920

50. FMN adenylyltransferase, EC 2.7.7.2
   ATP + FMN + H+ -> FAD + Diphosphate  (cytosol)
   Genes: ALANTH_RS08920

51. FMN reductase, EC 1.5.1.42
   FMN + H+ + NADH -> Reduced FMN + NAD+  (cytosol)

52. 1-hydroxy-2-methyl-2-(E)-butenyl 4-diphosphate reductase (dmpp), EC 1.17.1.2
   H+ + 1-hydroxy-2-methyl-2-(E)-butenyl 4-diphosphate + NADH -> Dimethylallyl diphosphate + H2O + NAD+  (cytosol)
   Genes: ALANTH_RS09950 or ALANTH_RS09955

53. Dimethylallyltranstransferase, EC 2.5.1.1
   Dimethylallyl diphosphate + Isopentenyl diphosphate -> Geranyl diphosphate + Diphosphate  (cytosol)
   Genes: ALANTH_RS02435

54. Geranyltranstransferase, EC 2.5.1.10
   Geranyl diphosphate + Isopentenyl diphosphate -> Farnesyl diphosphate + Diphosphate  (cytosol)
   Genes: ALANTH_RS02435

55. Octaprenyl pyrophosphate synthase, EC 2.5.1.90
   Farnesyl diphosphate + 5 Isopentenyl diphosphate -> All-trans-Octaprenyl diphosphate + 5 Diphosphate  (cytosol)
   Genes: ALANTH_RS02205

56. 1,4-dihydroxy-2-naphthoate octaprenyltransferase
   1,4-Dihydroxy-2-naphthoate + All-trans-Octaprenyl diphosphate -> 2-Demethylmenaquinone 8 + CO2 + H+ + Diphosphate  (cytosol)

57. Hydroxybenzoate octaprenyltransferase, EC 2.5.1.39
   4-Hydroxybenzoate + All-trans-Octaprenyl diphosphate -> 3-Octaprenyl-4-hydroxybenzoate + Diphosphate  (cytosol)
   Genes: mqnP

58. Octaprenyl-hydroxybenzoate decarboxylase, EC 4.1.1.98
   3-Octaprenyl-4-hydroxybenzoate + H+ -> 2-Octaprenylphenol + CO2  (cytosol)
   Genes: ALANTH_RS01855 or ALANTH_RS07600

59. 2-Octaprenylphenol hydroxylase
   2-Octaprenylphenol + 0.5 O2 -> 2-Octaprenyl-6-hydroxyphenol  (cytosol)

60. Undecaprenyl diphosphate synthase, EC 2.5.1, 2.5.1.31, 2.5.1.
   Farnesyl diphosphate + 8 Isopentenyl diphosphate -> 8 Diphosphate + Undecaprenyl diphosphate  (cytosol)
   Genes: ALANTH_RS10500

61. Erythrose 4-phosphate dehydrogenase, EC 1.2.1.72
   D-Erythrose 4-phosphate + H2O + NAD+ <-> 4-Phospho-D-erythronate + 2 H+ + NADH  (cytosol)
   Genes: gap

62. Erythronate 4-phosphate (4per) dehydrogenase, EC 1.1.1.290
   4-Phospho-D-erythronate + NAD+ <-> H+ + NADH + 2-Oxo-3-hydroxy-4-phosphobutanoate  (cytosol)

63. GDP diphosphokinase, EC 2.7.6.5
   ATP + GDP -> AMP + H+ + Guanosine 3',5'-bis(diphosphate)  (cytosol)
   Genes: ALANTH_RS03300

64. Guanosine-3',5'-bis(diphosphate) 3'-diphosphatase, EC 3.1.7.2
   H2O + Guanosine 3',5'-bis(diphosphate) -> GDP + Diphosphate  (cytosol)
   Genes: ALANTH_RS03300

65. Glutathione oxidoreductase, EC 1.8.1.7
   Oxidized glutathione + H+ + NADPH <-> 2 Reduced glutathione + NADP+  (cytosol)

66. GTP cyclohydrolase I, EC 3.5.4.16
   GTP + H2O -> 2-Amino-4-hydroxy-6-(erythro-1,2,3-trihydroxypropyl)dihydropteridine triphosphate + Formate + H+  (cytosol)
   Genes: folE or WP_029888430.1

67. Dihydroneopterin triphosphate pyrophosphatase, EC 3.6.1.67
   2-Amino-4-hydroxy-6-(erythro-1,2,3-trihydroxypropyl)dihydropteridine triphosphate + H2O -> Dihydroneopterin monophosphate + H+ + Diphosphate  (cytosol)
   Genes: ALANTH_RS00230 or ALANTH_RS02825 or ALANTH_RS07890 or ALANTH_RS06525

68. Dihydroneopterin monophosphate dephosphorylase, EC 3.6.1.-
   Dihydroneopterin monophosphate + H2O -> Dihydroneopterin + Phosphate  (cytosol)
   Genes: ALANTH_RS00230 or ALANTH_RS02825 or ALANTH_RS07890 or ALANTH_RS06525

69. GTP cyclohydrolase II (25drapp), EC 3.5.4.25
   GTP + 3 H2O -> 2,5-Diamino-6-(ribosylamino)-4-(3H)-pyrimidinone 5'-phosphate + Formate + 2 H+ + Diphosphate  (cytosol)
   Genes: ribA

70. Diaminohydroxyphosphoribosylaminopryrimidine deaminase (25drapp), EC 3.5.4.26
   2,5-Diamino-6-(ribosylamino)-4-(3H)-pyrimidinone 5'-phosphate + H+ + H2O -> 5-Amino-6-(5'-phosphoribosylamino)uracil + Ammonium  (cytosol)

71. 5-amino-6-(5-phosphoribosylamino)uracil reductase, EC 1.1.1.193
   5-Amino-6-(5'-phosphoribosylamino)uracil + H+ + NADPH -> 5-Amino-6-(5'-phosphoribitylamino)uracil + NADP+  (cytosol)
   Genes: ribD

72. Pyrimidine phosphatase, EC 3.1.3.-
   5-Amino-6-(5'-phosphoribitylamino)uracil + H2O -> 4-(1-D-Ribitylamino)-5-aminouracil + Phosphate  (cytosol)

73. GTP diphosphokinase, EC 2.7.6.5
   ATP + GTP -> AMP + Guanosine 3'-diphosphate 5'-triphosphate + H+  (cytosol)
   Genes: ALANTH_RS03300

74. Guanosine-5'-triphosphate,3'-diphosphate diphosphatase, EC 3.6.1.40
   Guanosine 3'-diphosphate 5'-triphosphate + H2O -> H+ + Phosphate + Guanosine 3',5'-bis(diphosphate)  (cytosol)
   Genes: ALANTH_RS06385

75. Hydroxyethylthiazole kinase, EC 2.7.1.50
   4-Methyl-5-(2-hydroxyethyl)-thiazole + ATP -> 4-Methyl-5-(2-phosphoethyl)-thiazole + ADP + H+  (cytosol)

76. Hydroxymethylpyrimidine kinase (ATP), EC 2.7.1.49
   4-Amino-5-hydroxymethyl-2-methylpyrimidine + ATP -> 4-Amino-2-methyl-5-phosphomethylpyrimidine + ADP + H+  (cytosol)
   Genes: thiD

77. Phosphomethylpyrimidine kinase, EC 2.7.4.7
   4-Amino-2-methyl-5-phosphomethylpyrimidine + ATP -> 2-Methyl-4-amino-5-hydroxymethylpyrimidine diphosphate + ADP  (cytosol)
   Genes: thiD

78. 1-hydroxy-2-methyl-2-(E)-butenyl 4-diphosphate reductase (ipdp), EC 1.17.1.2
   H+ + 1-hydroxy-2-methyl-2-(E)-butenyl 4-diphosphate + NADH -> H2O + Isopentenyl diphosphate + NAD+  (cytosol)
   Genes: ALANTH_RS09950 or ALANTH_RS09955

79. 3-methyl-2-oxobutanoate hydroxymethyltransferase, EC 2.1.2.11
   3-Methyl-2-oxobutanoate + H2O + 5,10-Methylenetetrahydrofolate -> 2-Dehydropantoate + 5,6,7,8-Tetrahydrofolate  (cytosol)
   Genes: panB

80. 2-dehydropantoate 2-reductase, EC 1.1.1.169
   2-Dehydropantoate + H+ + NADPH -> NADP+ + (R)-Pantoate  (cytosol)
   Genes: ilvC

81. NAD diphosphatase, EC 3.6.1.9
   H2O + NAD+ -> AMP + 2 H+ + NMN  (cytosol)
   Genes: ligA

82. Nicotinamide-nucleotide adenylyltransferase, EC 2.7.7.18
   ATP + H+ + NMN -> NAD+ + Diphosphate  (cytosol)
   Genes: nadD

83. NAD kinase, EC 2.7.1.23
   ATP + NAD+ -> ADP + H+ + NADP+  (cytosol)
   Genes: ALANTH_RS09565

84. NAD synthase (nh3), EC 6.3.1.5
   ATP + Deamino-NAD+ + Ammonium -> AMP + H+ + NAD+ + Diphosphate  (cytosol)
   Genes: ALANTH_RS06675

85. Nicotinamidase, EC 3.5.1.19
   H2O + Nicotinamide -> Nicotinate + Ammonium  (cytosol)
   Genes: ALANTH_RS01675 or ALANTH_RS00370 or ALANTH_RS01595

Genes: ALANTH_RS01605, WP_029888348.1, ALANTH_RS10595, ribD, panD, ALANTH_RS10690, ALANTH_RS10100, hemN, hemW, ribB, ribA, ALANTH_RS06640, WP_026807365.1, ALANTH_RS02435, ALANTH_RS09950, ALANTH_RS09955, ALANTH_RS00230, ALANTH_RS02825, ALANTH_RS07890, ALANTH_RS06525, coaE, ilvC, dxr, dxs, gap, hemH, ALANTH_RS08920, hemL, ALANTH_RS03300, hemA, gltX, folE, WP_029888430.1, ALANTH_RS06385, mqnP, hemC, thiD, ALANTH_RS00700, panB, ligA, ALANTH_RS09565, ALANTH_RS06675, nadD, ALANTH_RS01675, ALANTH_RS00370, ALANTH_RS01595, nadC, modD, ALANTH_RS02205, ALANTH_RS01855, ALANTH_RS07600, panC, pdxH, ALANTH_RS03545, pdxA, ALANTH_RS01875, hemB, coaBC, hemJ, prmC, coaD, nadA, ribH, ribE, cobA, ALANTH_RS03675, thiI, ALANTH_RS02475, ALANTH_RS10890, ALANTH_RS10500, ALANTH_RS06435, hemE